MapMan bin: Amino acid metabolism > biosynthesis > aspartate family > asparagine > omega-amidase
Species: Arabidopsis thaliana
Database: MapMan bin assignment (PLAZA 5.0)
Identifier: 4.1.2.1.4
Parent bin: Amino acid metabolism > biosynthesis > aspartate family > asparagine

Genes assigned to this bin (1):
- AT5G12040 (Nitrilase/cyanide hydratase and apolipoprotein N-acyltransferase family protein)
